Selenocompound metabolism - Lawsonia intracellularis N343
KEGG pathway lir00450
Organism: Lawsonia intracellularis N343 (Prokaryotes > Bacteria > Thermodesulfobacteriota > Lawsonia)
The steps and any description are KEGG's general ones. This genome's genes are matched to them by orthology.
Class: Metabolism > Metabolism of other amino acids

Reactions:
  L-Seryl-tRNA(Sec) + Selenophosphoric acid => L-Selenocysteinyl-tRNA(Sec). L-Seryl-tRNA(Sec) + Selenophosphoric acid <=> L-Selenocysteinyl-tRNA(Sec) + Orthophosphate (R08219, EC 2.9.1.1). Catalysed by L-seryl-tRNA(Ser) seleniumtransferase: selA (LAW_00131).
  L-Selenomethionine => Selenomethionyl-tRNA(Met). ATP + L-Selenomethionine + tRNA(Met) <=> AMP + Diphosphate + Selenomethionyl-tRNA(Met) (R04773, EC 6.1.1.10). Catalysed by methionyl-tRNA synthetase: metG (LAW_01220).
  Selenite => Hydrogen selenide. Hydrogen selenide + 3 NADP+ + 3 H2O <=> Selenite + 3 NADPH + 5 H+ (R03596, EC 1.8.1.9). Catalysed by thioredoxin reductase (NADPH): trxA (LAW_00381).
  Methylselenic acid => Methaneselenol. 2 NADPH + 2 H+ + Methylselenic acid <=> 2 NADP+ + 2 H2O + Methaneselenol (R09372, EC 1.8.1.9). Catalysed by thioredoxin reductase (NADPH): trxA.
